# Galactose metabolism - Pseudomonas inefficax
KEGG pathway pix00052
Organism: Pseudomonas inefficax (Prokaryotes > Bacteria > other Gammaproteobacteria > Pseudomonas)
Genes are placed on KEGG's reference pathway by orthology. The organism may not use every step.
Only part of this genome's gene assignments is listed here.
Class: Metabolism > Carbohydrate metabolism

Reactions
  D-Glucose 1-phosphate <=> UDP-glucose. UTP + D-Glucose 1-phosphate <=> Diphosphate + UDP-glucose (R00289, EC 2.7.7.9). Catalysed by UTP--glucose-1-phosphate uridylyltransferase: galU (RIN61_01720).
  D-Glucose 1-phosphate <=> alpha-D-Glucose 6-phosphate (R00959, EC 5.4.2.2). Catalysed by phosphoglucomutase: pgm (RIN61_00620).
